Organism: Anaerocolumna aminovalerica. Proteins placed by automatic annotation (unreviewed entries).

Sub-pathway: cob(II)yrinate a,c-diamide from sirohydrochlorin (anaerobic route)
Step 6 of 10: cobalt-precorrin-5B (C(1))-methyltransferase (EC 2.1.1.195). Genes: cbiD (SAMN04489757_10884, A0A1I5E883)
  Co-precorrin-5B + S-adenosyl-L-methionine = Co-precorrin-6A + S-adenosyl-L-homocysteine [RHEA:26285]
Step 10 of 10: cobyrinate a,c-diamide synthase (glutamine-hydrolyzing) (EC 6.3.5.11). Genes: cbiA (SAMN04489757_10879, A0A1I5E7S9)
  cob(II)yrinate + 2 L-glutamine + 2 ATP + 2 H2O = cob(II)yrinate a,c diamide + 2 L-glutamate + 2 ADP + 2 phosphate + 2 H(+) [RHEA:26289]

Sub-pathway: adenosylcobalamin from cob(II)yrinate a,c-diamide
Step 5 of 7: adenosylcobinamide-phosphate guanylyltransferase (EC 2.7.7.62); adenosylcobinamide kinase (EC 2.7.1.156). Genes: SAMN04489757_10890 (A0A1I5E8C1)
  adenosylcob(III)inamide phosphate + GTP + H(+) = adenosylcob(III)inamide-GDP + diphosphate [RHEA:22712]
  adenosylcob(III)inamide + GTP = adenosylcob(III)inamide phosphate + GDP + H(+) [RHEA:15765]
  adenosylcob(III)inamide + ATP = adenosylcob(III)inamide phosphate + ADP + H(+) [RHEA:15769]
Step 7 of 7: adenosylcobinamide-GDP ribazoletransferase (EC 2.7.8.26). Genes: cobS (SAMN04489757_10889, A0A1I5E8I1)
  alpha-ribazole + adenosylcob(III)inamide-GDP = adenosylcob(III)alamin + GMP + H(+) [RHEA:16049]
  alpha-ribazole 5'-phosphate + adenosylcob(III)inamide-GDP = adenosylcob(III)alamin 5'-phosphate + GMP + H(+) [RHEA:23560]

Not placed at a step:
Other members. Genes: cbiN (SAMN04489757_10875, A0A1I5E7Q0), SAMN04489757_10873 (A0A1I5E7U6), SAMN04489757_10880 (A0A1I5E7X5), cbiM (SAMN04489757_10876, A0A1I5E842), SAMN04489757_10888 (A0A1I5E884), SAMN04489757_10881 (A0A1I5E8M1), cobD (SAMN04489757_10886, A0A1I5E8M5), cobQ (SAMN04489757_10892, A0A1I5E8Y6), SAMN04489757_10885 (A0A1I5E9M4)

Pathway: adenosylcobalamin biosynthesis (cofactor biosynthesis) in Anaerocolumna aminovalerica.
